Cargo concentration in the ER

Organism: Caenorhabditis elegans
Source: Reactome R-CEL-5694530

Inferred computationally, by protein orthology, from the curated human pathway; names of forms and residue numbers follow that pathway's proteins.

Evidence (PubMed): 12426382, 25619253, 23378591, 22013193, 12819131, 20533886, 12941277, 12941276, 18843296, 21878990

Parent pathway: ER to Golgi Anterograde Transport

Steps (the source gives no order):

1. TMED2:TMED10 tetramer binds GPI anchored proteins
Inputs: TMED2:TMED10 tetramer + Homologues of GPI-CD59
Outputs: TMED2:TMED10 tetramer:GPI-CD59, GPI-FOLR1
Takes place in: endoplasmic reticulum membrane
Where:
  TMED2:TMED10 tetramer = complex of 2 sel-9, 2 tmed-10
  Homologues of GPI-CD59 = any of nssp-38 {L-asparagine amide at 102}, GPI-CD59 (ZK757.10), GPI-CD59 (C15H9.11)
  GPI-CD59 (ZK757.10): with L-asparagine amide at 102
  GPI-CD59 (C15H9.11): with L-asparagine amide at 102
  TMED2:TMED10 tetramer:GPI-CD59, GPI-FOLR1 = complex of TMED2:TMED10 tetramer, Homologues of GPI-CD59
Evidence (PubMed): 19566487, 20427317, 12237308, 18287528, 9472029

2. CNIH2,3 bind GRIA1
Inputs: cni-1 + glr-1
Outputs: CNIH2,3:GRIA1
Takes place in: endoplasmic reticulum membrane
Where:
  CNIH2,3:GRIA1 = complex of cni-1, glr-1
Evidence (PubMed): 20533886, 20805473, 19265014

3. SEC4C,D bind GOSR2 and STX5
Inputs: GOSR2,STX5 [endoplasmic reticulum membrane] + sec-24.1 [cytosol] + sec-23 [cytosol]
Outputs: SEC23A:SEC24C,D:GOSR2,STX5 [endoplasmic reticulum membrane]
Where:
  GOSR2,STX5 = any of memb-1, syx-5
  SEC23A:SEC24C,D:GOSR2,STX5 = complex of GOSR2,STX5, sec-24.1, sec-23
Evidence (PubMed): 18843296

4. Inner coat assembly and cargo binding
Inputs: COPII cargo:receptors [endoplasmic reticulum membrane] + SEC23:SEC24 [cytosol] + SAR1B:GTP [endoplasmic reticulum membrane]
Outputs: COPII cargo receptors:SAR1B:GTP:SEC23:SEC24 [endoplasmic reticulum membrane]
Where:
  COPII cargo:receptors = any of SEC23A:SEC24C,D:GOSR2,STX5, procollagen VII:SEC24C:SEC23A, CNIH2,3:GRIA1, TMED2:TMED10 tetramer:GPI-CD59, GPI-FOLR1, LMAN receptor:glycosylated cargo
  procollagen VII:SEC24C:SEC23A = complex of Procollagen type VII, sec-23, sec-24.1, nascent procollagen VII vesicle
  Procollagen type VII = complex of 3 Alpha-1(VII) chains
  Alpha-1(VII) chains = any of Homologues of 3x4Hyp-3Hyp-GalHyl-COL7A1, Homologues of 3x4Hyp-3Hyp-5Hyl-COL7A1, Homologues of 3x4Hyp-3Hyp-GlcGalHyl-COL7A1, Homologues of 3x4Hyp-3Hyp-COL7A1, Homologues of 3x4Hyp-GalHyl-COL7A1, Homologues of 3x4Hyp-5Hyl-COL7A1, Homologues of 3x4Hyp-GlcGalHyl-COL7A1, Homologues of 3x4Hyp-COL7A1, Homologues of GalHyl-COL7A1, Homologues of 5Hyl-COL7A1, Homologues of COL7A1, Homologues of GlcGalHyl-COL7A1
  Homologues of 3x4Hyp-3Hyp-GalHyl-COL7A1 = any of 3x4Hyp-3Hyp-GalHyl-COL7A1 (col-99), let-2 {3 x (2S,4R)-4-hydroxyproline, (2S,3S)-3-hydroxyproline, O5-galactosyl-L-hydroxylysine}, col-115(17-2944) {3 x (2S,4R)-4-hydroxyproline, (2S,3S)-3-hydroxyproline, O5-galactosyl-L-hydroxylysine}
  3x4Hyp-3Hyp-GalHyl-COL7A1 (col-99): with 3 x (2S,4R)-4-hydroxyproline, (2S,3S)-3-hydroxyproline, O5-galactosyl-L-hydroxylysine
  Homologues of 3x4Hyp-3Hyp-5Hyl-COL7A1 = any of 3x4Hyp-3Hyp-5Hyl-COL7A1 (col-99), let-2 {3 x (2S,4R)-4-hydroxyproline, (2S,3S)-3-hydroxyproline, (2S,5R)-5-hydroxylysine}, col-115(17-2944) {3 x (2S,4R)-4-hydroxyproline, (2S,3S)-3-hydroxyproline, (2S,5R)-5-hydroxylysine}
  3x4Hyp-3Hyp-5Hyl-COL7A1 (col-99): with 3 x (2S,4R)-4-hydroxyproline, (2S,3S)-3-hydroxyproline, (2S,5R)-5-hydroxylysine
  Homologues of 3x4Hyp-3Hyp-GlcGalHyl-COL7A1 = any of 3x4Hyp-3Hyp-GlcGalHyl-COL7A1 (col-99), let-2 {3 x (2S,4R)-4-hydroxyproline, (2S,3S)-3-hydroxyproline, O5-glucosylgalactosyl-L-hydroxylysine}, col-115(17-2944) {3 x (2S,4R)-4-hydroxyproline, (2S,3S)-3-hydroxyproline, O5-glucosylgalactosyl-L-hydroxylysine}
  3x4Hyp-3Hyp-GlcGalHyl-COL7A1 (col-99): with 3 x (2S,4R)-4-hydroxyproline, (2S,3S)-3-hydroxyproline, O5-glucosylgalactosyl-L-hydroxylysine
  Homologues of 3x4Hyp-3Hyp-COL7A1 = any of 3x4Hyp-3Hyp-COL7A1 (col-99), let-2 {3 x (2S,4R)-4-hydroxyproline, (2S,3S)-3-hydroxyproline}, col-115(17-2944) {3 x (2S,4R)-4-hydroxyproline, (2S,3S)-3-hydroxyproline}
  3x4Hyp-3Hyp-COL7A1 (col-99): with 3 x (2S,4R)-4-hydroxyproline, (2S,3S)-3-hydroxyproline
  Homologues of 3x4Hyp-GalHyl-COL7A1 = any of 3x4Hyp-GalHyl-COL7A1 (col-99), let-2 {3 x (2S,4R)-4-hydroxyproline, O5-galactosyl-L-hydroxylysine}, col-115(17-2944) {3 x (2S,4R)-4-hydroxyproline, O5-galactosyl-L-hydroxylysine}
  3x4Hyp-GalHyl-COL7A1 (col-99): with 3 x (2S,4R)-4-hydroxyproline, O5-galactosyl-L-hydroxylysine
  Homologues of 3x4Hyp-5Hyl-COL7A1 = any of 3x4Hyp-5Hyl-COL7A1 (col-99), let-2 {3 x (2S,4R)-4-hydroxyproline, (2S,5R)-5-hydroxylysine}, col-115(17-2944) {3 x (2S,4R)-4-hydroxyproline, (2S,5R)-5-hydroxylysine}
  3x4Hyp-5Hyl-COL7A1 (col-99): with 3 x (2S,4R)-4-hydroxyproline, (2S,5R)-5-hydroxylysine
  Homologues of 3x4Hyp-GlcGalHyl-COL7A1 = any of 3x4Hyp-GlcGalHyl-COL7A1 (col-99), let-2 {3 x (2S,4R)-4-hydroxyproline, O5-glucosylgalactosyl-L-hydroxylysine}, col-115(17-2944) {3 x (2S,4R)-4-hydroxyproline, O5-glucosylgalactosyl-L-hydroxylysine}
  3x4Hyp-GlcGalHyl-COL7A1 (col-99): with 3 x (2S,4R)-4-hydroxyproline, O5-glucosylgalactosyl-L-hydroxylysine
  Homologues of 3x4Hyp-COL7A1 = any of 3x4Hyp-COL7A1 (col-99), let-2 {3 x (2S,4R)-4-hydroxyproline}, col-115(17-2944) {3 x (2S,4R)-4-hydroxyproline}
  3x4Hyp-COL7A1 (col-99): with 3 x (2S,4R)-4-hydroxyproline
  Homologues of GalHyl-COL7A1 = any of GalHyl-COL7A1 (col-99), let-2 {O5-galactosyl-L-hydroxylysine}, col-115(17-2944) {O5-galactosyl-L-hydroxylysine}
  GalHyl-COL7A1 (col-99): with O5-galactosyl-L-hydroxylysine
  Homologues of 5Hyl-COL7A1 = any of 5Hyl-COL7A1 (col-99), let-2 {(2S,5R)-5-hydroxylysine}, col-115(17-2944) {(2S,5R)-5-hydroxylysine}
  5Hyl-COL7A1 (col-99): with (2S,5R)-5-hydroxylysine
  Homologues of COL7A1 = any of col-99(17-2944), let-2, col-115(17-2944)
  Homologues of GlcGalHyl-COL7A1 = any of GlcGalHyl-COL7A1 (col-99), let-2 {O5-glucosylgalactosyl-L-hydroxylysine}, col-115(17-2944) {O5-glucosylgalactosyl-L-hydroxylysine}
  GlcGalHyl-COL7A1 (col-99): with O5-glucosylgalactosyl-L-hydroxylysine
  LMAN receptor:glycosylated cargo = complex of cpz-1 {N4-(N-acetylamino)glucosyl-L-asparagine}, LMAN family receptors
  LMAN family receptors = any of LMAN1 hexamer, ile-2, ile-1
  LMAN1 hexamer = complex of 6 ile-1
  SEC23:SEC24 = complex of sec-23, SEC24
  SEC24 = any of sec-24.2, sec-24.1
  SAR1B:GTP = complex of GTP, SAR1B (sar-1)
  COPII cargo receptors:SAR1B:GTP:SEC23:SEC24 = complex of COPII cargo:receptors, SEC23:SEC24, SAR1B:GTP
Evidence (PubMed): 10825291, 10982397
Follows, from another pathway: SAR1 Activation And Membrane Binding (in COPII-mediated vesicle transport)
Leads on, in another pathway, to: Loss of SAR1B GTPase (in COPII-mediated vesicle transport); SEC16 complex binds SAR1B:GTP:SEC23:SEC24 (in COPII-mediated vesicle transport)

5. LMAN family proteins bind glycosylated cargo
Inputs: cpz-1 {N4-(N-acetylamino)glucosyl-L-asparagine} [endoplasmic reticulum lumen] + LMAN family receptors [endoplasmic reticulum membrane]
Outputs: LMAN receptor:glycosylated cargo [endoplasmic reticulum membrane]
Evidence (PubMed): 22013193, 16129679, 10652252, 18025080, 18283111, 20533886, 10559958, 20477988, 9395526

Genes (19): C15H9.11, ZK757.10, cni-1, col-115, col-99, cpz-1, glr-1, ile-1, ile-2, let-2, memb-1, nssp-38, sar-1, sec-23, sec-24.1, sec-24.2, sel-9, syx-5, tmed-10